Organism: Sphaerisporangium rubeum. Proteins placed by automatic annotation (unreviewed entries).

Sub-pathway: malonyl-CoA from acetyl-CoA
Step 1 of 1: acetyl-CoA carboxytransferase (EC 2.1.3.15). Genes: BJ992_002780 (A0A7X0IEY6), accA (BJ992_003395, A0A7X0IG60)
  N(6)-carboxybiotinyl-L-lysyl-[protein] + acetyl-CoA = N(6)-biotinyl-L-lysyl-[protein] + malonyl-CoA [RHEA:54728]

Pathway: malonyl-CoA biosynthesis (lipid metabolism) in Sphaerisporangium rubeum.
